A KEGG organism pathway
Organism: Nitratireductor kimnyeongensis (Prokaryotes > Bacteria > Alphaproteobacteria > Nitratireductor)
Genes are placed on KEGG's reference pathway by orthology. The organism may not use every step.

## Reaction sequence 1 (genes listed for only part of it)
1. D-Glyceraldehyde 3-phosphate + Pyruvate <=> 1-Deoxy-D-xylulose 5-phosphate. Pyruvate + D-Glyceraldehyde 3-phosphate <=> 1-Deoxy-D-xylulose 5-phosphate + CO2 (R05636, EC 2.2.1.7). Catalysed by 1-deoxy-D-xylulose-5-phosphate synthase: dxs (KW403_14115).
2. 1-Deoxy-D-xylulose 5-phosphate => 2-C-Methyl-D-erythritol 4-phosphate. Reaction R05688. No gene is listed for this step.
3. 2-C-Methyl-D-erythritol 4-phosphate => 4-(Cytidine 5'-diphospho)-2-C-methyl-D-erythritol. 2-C-Methyl-D-erythritol 4-phosphate + CTP <=> 4-(Cytidine 5'-diphospho)-2-C-methyl-D-erythritol + Diphosphate (R05633, EC 2.7.7.60). Catalysed by 2-C-methyl-D-erythritol 4-phosphate cytidylyltransferase / 2-C-methyl-D-erythritol 2,4-cyclodiphosphate synthase: KW403_17230.
4. 4-(Cytidine 5'-diphospho)-2-C-methyl-D-erythritol => 2-Phospho-4-(cytidine 5'-diphospho)-2-C-methyl-D-erythritol. 4-(Cytidine 5'-diphospho)-2-C-methyl-D-erythritol + ATP <=> 2-Phospho-4-(cytidine 5'-diphospho)-2-C-methyl-D-erythritol + ADP (R05634, EC 2.7.1.148). Catalysed by 4-diphosphocytidyl-2-C-methyl-D-erythritol kinase: KW403_13940.
5. 2-Phospho-4-(cytidine 5'-diphospho)-2-C-methyl-D-erythritol => 2-C-Methyl-D-erythritol 2,4-cyclodiphosphate. 2-Phospho-4-(cytidine 5'-diphospho)-2-C-methyl-D-erythritol <=> 2-C-Methyl-D-erythritol 2,4-cyclodiphosphate + CMP (R05637, EC 4.6.1.12). Catalysed by 2-C-methyl-D-erythritol 4-phosphate cytidylyltransferase / 2-C-methyl-D-erythritol 2,4-cyclodiphosphate synthase: KW403_17230.
6. 2-C-Methyl-D-erythritol 2,4-cyclodiphosphate => 1-Hydroxy-2-methyl-2-butenyl 4-diphosphate. 2-C-Methyl-D-erythritol 2,4-cyclodiphosphate + 2 Reduced ferredoxin <=> 1-Hydroxy-2-methyl-2-butenyl 4-diphosphate + H2O + 2 Oxidized ferredoxin (R08689, EC 1.17.7.1). Catalysed by (E)-4-hydroxy-3-methylbut-2-enyl-diphosphate synthase: ispG (KW403_05850). Alternatively: 1-Hydroxy-2-methyl-2-butenyl 4-diphosphate + H2O + Oxidized flavodoxin <=> 2-C-Methyl-D-erythritol 2,4-cyclodiphosphate + Reduced flavodoxin (R10859, EC 1.17.7.3). Catalysed by (E)-4-hydroxy-3-methylbut-2-enyl-diphosphate synthase: ispG.
7. 1-Hydroxy-2-methyl-2-butenyl 4-diphosphate => Isopentenyl diphosphate. 1-Hydroxy-2-methyl-2-butenyl 4-diphosphate + 2 Reduced ferredoxin + 2 H+ <=> Isopentenyl diphosphate + 2 Oxidized ferredoxin + H2O (R05884, EC 1.17.7.4). Catalysed by 4-hydroxy-3-methylbut-2-en-1-yl diphosphate reductase: ispH (KW403_14185).
8. Isopentenyl diphosphate <=> Dimethylallyl diphosphate. Reaction R01123. No gene is listed for this step.

## Reaction sequence 2 (genes listed for only part of it)
1. Dimethylallyl diphosphate + Isopentenyl diphosphate => Geranyl diphosphate. Dimethylallyl diphosphate + Isopentenyl diphosphate <=> Diphosphate + Geranyl diphosphate (R01658, EC 2.5.1.1). Catalysed by farnesyl diphosphate synthase: KW403_05830.
2. Geranyl diphosphate + Isopentenyl diphosphate => trans,trans-Farnesyl diphosphate. Geranyl diphosphate + Isopentenyl diphosphate <=> Diphosphate + trans,trans-Farnesyl diphosphate (R02003, EC 2.5.1.10). Catalysed by farnesyl diphosphate synthase: KW403_05830.
3. trans,trans-Farnesyl diphosphate + Isopentenyl diphosphate => Geranylgeranyl diphosphate. Reaction R02061. No gene is listed for this step.

## Further reactions
* Acetyl-CoA <=> Acetoacetyl-CoA. 2 Acetyl-CoA <=> CoA + Acetoacetyl-CoA (R00238, EC 2.3.1.9). Catalysed by acetyl-CoA C-acetyltransferase: KW403_01455, KW403_05805, KW403_10610, KW403_14450.
* (S)-3-Hydroxy-3-methylglutaryl-CoA <=> (R)-Mevalonate. (R)-Mevalonate + CoA + 2 NAD+ <=> (S)-3-Hydroxy-3-methylglutaryl-CoA + 2 NADH + 2 H+ (R02081, EC 1.1.1.88). Catalysed by hydroxymethylglutaryl-CoA reductase: KW403_10225.
* 1-Hydroxy-2-methyl-2-butenyl 4-diphosphate => Dimethylallyl diphosphate. Dimethylallyl diphosphate + 2 Oxidized ferredoxin + H2O <=> 1-Hydroxy-2-methyl-2-butenyl 4-diphosphate + 2 Reduced ferredoxin + 2 H+ (R08210, EC 1.17.7.4). Catalysed by 4-hydroxy-3-methylbut-2-en-1-yl diphosphate reductase: ispH.
* trans,trans-Farnesyl diphosphate => di-trans,poly-cis-Undecaprenyl diphosphate. trans,trans-Farnesyl diphosphate + 8 Isopentenyl diphosphate <=> di-trans,poly-cis-Undecaprenyl diphosphate + 8 Diphosphate (R06447, EC 2.5.1.31). Catalysed by undecaprenyl diphosphate synthase: KW403_17030.
* trans,trans-Farnesyl diphosphate => all-trans-Octaprenyl diphosphate. trans,trans-Farnesyl diphosphate + 5 Isopentenyl diphosphate <=> all-trans-Octaprenyl diphosphate + 5 Diphosphate (R09248, EC 2.5.1.90). Catalysed by octaprenyl-diphosphate synthase: KW403_13965.

## Compounds on the reference map, across all species
Pyruvate; Acetyl-CoA; D-Glyceraldehyde 3-phosphate; Isopentenyl diphosphate; Dimethylallyl diphosphate; Acetoacetyl-CoA; Geranyl diphosphate; Geranylgeranyl diphosphate; (S)-3-Hydroxy-3-methylglutaryl-CoA; (R)-Mevalonate; trans,trans-Farnesyl diphosphate; (R)-5-Phosphomevalonate; (2E,6E)-Farnesol; (R)-5-Diphosphomevalonate; all-trans-Hexaprenyl diphosphate; cis-1,4-Polyisoprene; 2-trans,6-trans-Farnesal; all-trans-Nonaprenyl diphosphate; all-trans-Octaprenyl diphosphate; all-trans-Heptaprenyl diphosphate; Protein C-terminal S-farnesyl-L-cysteine; di-trans,poly-cis-Undecaprenyl diphosphate; Protein C-terminal S-farnesyl-L-cysteine methyl ester; Phytyl diphosphate; ditrans,polycis-Polyprenyl diphosphate; Polyprenol; 2-C-Methyl-D-erythritol 4-phosphate; 4-(Cytidine 5'-diphospho)-2-C-methyl-D-erythritol; 2-Phospho-4-(cytidine 5'-diphospho)-2-C-methyl-D-erythritol; 1-Deoxy-D-xylulose 5-phosphate; 2-C-Methyl-D-erythritol 2,4-cyclodiphosphate; 1-Hydroxy-2-methyl-2-butenyl 4-diphosphate; Isoprene; 2-cis,6-trans-Farnesyl diphosphate; all-trans-Decaprenyl diphosphate; trans,octacis-Decaprenyl diphosphate; Farnesylcysteine; 2-cis,6-cis-Farnesyl diphosphate; tritrans,heptacis-Undecaprenyl diphosphate; trans,polycis-Polyprenyl diphosphate; S-Farnesyl protein; trans,trans-Farnesyl phosphate; Isopentenyl phosphate; (R)-Mevalonate 3-phosphate; (R)-Mevalonate 3,5-bisphosphate; trans-Anhydromevalonate 5-phosphate

This pathway is Terpenoid backbone biosynthesis - Nitratireductor kimnyeongensis.
KEGG pathway nki00900
Class: Metabolism > Metabolism of terpenoids and polyketides

Terpenoids, also known as isoprenoids, are a large class of natural products consisting of isoprene (C5) units. There are two biosynthetic pathways, the mevalonate pathway and the non-mevalonate pathway or the MEP/DOXP pathway, for the terpenoid building blocks: isopentenyl diphosphate (IPP) and dimethylallyl diphosphate (DMAPP). The action of prenyltransferases then generates higher-order building blocks: geranyl diphosphate (GPP), farsenyl diphosphate (FPP), and geranylgeranyl diphosphate (GGPP), which are the precursors of monoterpenoids (C10), sesquiterpenoids (C15), and diterpenoids (C20), respectively. Condensation of these building blocks gives rise to the precursors of sterols (C30) and carotenoids (C40). The MEP/DOXP pathway is absent in higher animals and fungi, but in green plants the MEP/DOXP and mevalonate pathways co-exist in separate cellular compartments. The MEP/DOXP pathway, operating in the plastids, is responsible for the formation of essential oil monoterpenes and linalyl acetate, some sesquiterpenes, diterpenes, and carotenoids and phytol. The mevalonate pathway, operating in the cytosol, gives rise to triterpenes, sterols, and most sesquiterpenes.

## Related pathways
* Glycolysis / Gluconeogenesis; Ubiquinone and other terpenoid-quinone biosynthesis; Cysteine and methionine metabolism; Carotenoid biosynthesis
